Regulon: AA65G00368 targets
Species: Aethionema arabicum
Database: PlantRegMap
Method: promoter scan with the factor's binding motif, no further support

Genes with the motif in their promoter (342):
AA3G00131, AA43G00113, AA102G00331, AA26G00495, AA192G00004, AA17G00141, AA7G00147, AA295G00004, AA40G00396, AA40G00391, AA40G00390, AA32G00293, AA44G00660, AA19G00302, AA90G00040, AA26G00227, AA21G00285, AA40G00074, AA53G01227, AA26G00139, AA48G00044, AA719G00001, AA19G00043, AA39G00382, AA31G00295,
AA39G00791, AA31G00749, AA42G00036, AA40G00278, AA56G00005, AA57G00414, AA32G00472, AA32G00855, AA496G00005, AA26G00323, AA97G00007, AA60G00055, AA19G00279, AA102G00117, AA36G00002, AA27G00175, AA38G00005, AA600G00001, AA31G00826, AA65G00093, AA9G00096, AA87G00187, AA8G00361, AA39G00629, AA32G00660,
AA40G00421, AA31G00801, AA26G00686, AA80G00004, AA65G00057, AA90G00019, AA44G00688, AA97G00012, AA65G00260, AA105G00023, AA123G00157, AA53G00654, AA15G00005, AA6G00011, AA16G00049, AA53G00021, AA15G00124, AA102G00061, AA5G00230, AA33G00208, AA26G00171, AA40G00435, AA305G00006, AA204G00012, AA26G00745,
AA37G00092, AA1G00027, AA40G00664, AA40G00277, AA32G01185, AA102G00184, AA123G00013, AA24G00045, AA21G00115, AA26G00334, AA22G00063, AA26G00816, AA13G00114, AA32G00150, AA17G00140, AA9G00008, AA40G00208, AA7G00034, AA52G00013, AA30G00053, AA32G01195, AA21G00468, AA27G00201, AA57G00185, AA62G00055,
AA102G00071, AA56G00066, AA54G00086, AA1G00183, AA59G00003, AA1141G00001, AA39G00625, AA29G00243, AA295G00001, AA39G00497, AA32G00078, AA40G00306, AA32G00313, AA260G00006, AA97G00013, AA57G00151, AA214G00008, AA75G00009, AA62G00053, AA31G00073, AA90G00058, AA57G00409, AA19G00331, AA57G00500, AA53G01226,
AA32G00672, AA53G01246, AA53G01225, AA39G00115, AA87G00045, AA105G00011, AA341G00007, AA4G00041, AA134G00001, AA946G00001, AA54G00063, AA10G00370, AA96G00071, AA29G00326, AA31G00270, AA39G00460, AA39G00111, AA147G00001, AA399G00006, AA31G00101, AA33G00353, AA18G00081, AA46G00107, AA44G00293, AA32G01231,
AA42G00037, AA257G00002, AA109G00014, AA4G00335, AA15G00014, AA337G00002, AA54G00098, AA10G00240, AA154G00016, AA1G00151, AA87G00326, AA37G00091, AA27G00063, AA10G00031, AA60G00178, AA4G00312, AA82G00005, AA53G00702, AA33G00139, AA394G00006, AA39G00503, AA80G00016, AA26G00283, AA26G00014, AA10G00455,
AA55G00063, AA20G00021, AA23G00063, AA31G00131, AA31G00324, AA21G00129, AA57G00165, AA89G00044, AA211G00003, AA40G00309, AA74G00026, AA89G00018, AA53G00224, AA39G00162, AA16G00017, AA40G00404, AA30G00140, AA6G00031, AA32G00870, AA14G00104, AA15G00147, AA33G00127, AA311G00002, AA39G00092, AA3122G00001,
AA30G00116, AA26G00815, AA33G00263, AA44G00062, AA60G00056, AA53G00671, AA53G01264, AA40G00403, AA21G00356, AA26G00366, AA32G00901, AA33G00042, AA65G00295, AA53G01277, AA102G00125, AA54G00401, AA61G00095, AA19G00327, AA96G00161, AA133G00002, AA33G00278, AA33G00216, AA43G00114, AA57G00023, AA25G00151,
AA61G00029, AA32G00637, AA341G00006, AA32G00520, AA306G00003, AA46G00193, AA65G00053, AA53G00293, AA87G00007, AA87G00195, AA99G00011, AA42G00003, AA19G00340, AA39G00517, AA53G01201, AA57G00157, AA368G00003, AA14G00103, AA32G00409, AA42G00043, AA1G00145, AA21G00475, AA65G00186, AA61G00235, AA252G00002,
AA40G00257, AA44G00544, AA507G00001, AA61G00457, AA76G00023, AA75G00006, AA53G01228, AA57G00506, AA57G00024, AA65G00370, AA102G00237, AA114G00023, AA89G00017, AA30G00267, AA1G00180, AA123G00101, AA24G00046, AA93G00064, AA33G00217, AA37G00174, AA42G00048, AA26G00187, AA81G00022, AA44G00320, AA19G00159,
AA53G00791, AA30G00192, AA26G00055, AA3G00179, AA6G00339, AA10G00291, AA168G00007, AA61G00177, AA8G00058, AA69G00043, AA20G00085, AA19G00202, AA61G00641, AA32G00748, AA81G00021, AA646G00001, AA61G00047, AA53G01265, AA32G00508, AA57G00323, AA32G00168, AA19G00330, AA53G01373, AA9G00177, AA40G00107,
AA40G00394, AA74G00016, AA232G00005, AA39G00214, AA7G00102, AA4G00094, AA53G00819, AA31G00147, AA38G00031, AA31G00834, AA68G00025, AA38G00061, AA61G00081, AA40G00397, AA53G00901, AA62G00019, AA44G00406, AA39G00422, AA73G00010, AA53G01030, AA17G00027, AA34G00008, AA53G00764, AA32G01172, AA1G00134,
AA61G00446, AA18G00186, AA44G00280, AA1G00126, AA26G00487, AA55G00050, AA23G00014, AA99G00003, AA15G00070, AA53G00423, AA39G00317, AA9G00014, AA10G00456, AA57G00066, AA324G00004, AA32G00602, AA32G00206
